A KEGG organism pathway
Organism: Sedimentibacter sp. zth1 (Prokaryotes > Bacteria > other Bacillota > Sedimentibacter)
The steps and any description are KEGG's general ones. This genome's genes are matched to them by orthology.

Reaction sequence 1 (genes listed for only part of it):
1) D-Glucose 1-phosphate => dTDP-glucose. dTTP + D-Glucose 1-phosphate <=> Diphosphate + dTDP-glucose (R02328, EC 2.7.7.24). Catalysed by glucose-1-phosphate thymidylyltransferase: rfbA (JYG23_07385).
2) dTDP-glucose => dTDP-4-oxo-6-deoxy-D-glucose. dTDP-glucose <=> dTDP-4-oxo-6-deoxy-D-glucose + H2O (R06513, EC 4.2.1.46). Catalysed by dTDP-glucose 4,6-dehydratase: rfbB (JYG23_07380).
3) dTDP-4-oxo-6-deoxy-D-glucose => dTDP-4-dehydro-beta-L-rhamnose. Reaction R06514. No gene is listed for this step.
4) dTDP-4-dehydro-beta-L-rhamnose => dTDP-L-rhamnose. dTDP-L-rhamnose + NADP+ <=> dTDP-4-dehydro-beta-L-rhamnose + NADPH + H+ (R02777, EC 1.1.1.133). Catalysed by dTDP-4-dehydrorhamnose reductase: JYG23_07330.

Compounds on the reference map, across all species:
D-Glucose 1-phosphate; dTDP-4-dehydro-beta-L-rhamnose; dTDP-glucose; dTDP-6-deoxy-beta-L-talose; dTDP-L-rhamnose; dTDP-4-amino-4,6-dideoxy-D-glucose; dTDP-D-glucuronate; dTDP-3,4-dioxo-2,6-dideoxy-D-glucose; dTDP-D-fucose; dTDP-4-dimethylamino-4,6-dideoxy-5-C-methyl-D-allose; dTDP-4-oxo-5-C-methyl-L-rhamnose; dTDP-4-amino-4,6-dideoxy-5-C-methyl-D-allose; dTDP-4-oxo-6-deoxy-D-glucose; dTDP-3-oxo-6-deoxy-D-glucose; dTDP-3-oxo-4,6-dideoxy-D-glucose; dTDP-3-amino-3,4,6-trideoxy-D-glucose; dTDP-D-desosamine; dTDP-6-deoxy-D-allose; dTDP-3-methyl-4-oxo-2,6-dideoxy-L-allose; dTDP-L-mycarose; Maltol; dTDP-L-megosamine; dTDP-L-olivose; dTDP-L-oleandrose; dTDP-4-oxo-2,6-dideoxy-D-glucose; dTDP-3-amino-3,6-dideoxy-D-glucose; dTDP-4-oxo-6-deoxy-D-allose; dTDP-4-oxo-2,6-dideoxy-L-mannose; dTDP-4-oxo-2,6-dideoxy-D-allose; dTDP-D-mycaminose; dTDP-3-amino-2,3,6-trideoxy-4-keto-D-glucose; dTDP-5-dimethyl-L-lyxose; dTDP-3-oxo-2,6-dideoxy-D-glucose; dTDP-2,6-dideoxy-D-kanosamine; dTDP-D-angolosamine; dTDP-4-oxo-2,3,6-trideoxy-D-glucose; dTDP-4-amino-2,3,4,6-tetradeoxy-D-glucose; dTDP-D-forosamine; dTDP-3-methyl-4-oxo-2,6-dideoxy-D-glucose; dTDP-3-amino-3,6-dideoxy-alpha-D-galactopyranose; dTDP-3-dimethylamino-3,6-dideoxy-alpha-D-galactopyranose; dTDP-3-dehydro-6-deoxy-alpha-D-galactopyranose; dTDP-3-acetamido-3,6-dideoxy-alpha-D-galactopyranose; dTDP-alpha-D-fucofuranose; dTDP-3-O-methyl-4-oxo-2,6-dideoxy-L-mannose; dTDP-3-N,N-dimethylamino-2,3,6-trideoxy-4-keto-D-glucose; dTDP-3-N,N-dimethylamino-4-oxo-2,3,6-trideoxy-L-allose; dTDP-4-hydroxyamino-4,6-dideoxy-alpha-D-glucose; dTDP-4-deoxy-4-thio-alpha-D-digitoxose; dTDP-3-O-methyl-beta-L-rhamnose; dTDP-4-oxo-alpha-D-xylose; dTDP-4-oxo-2-deoxy-alpha-D-pentos-2-ene; dTDP-4-oxo-2-deoxy-beta-L-xylose; dTDP-4-amino-2,4-dideoxy-beta-L-xylose; dTDP-4-methylamino-2,4-dideoxy-beta-L-xylose; dTDP-4-ethylamino-3-O-methyl-2,4-dideoxy-L-threo-pentopyranose; dTDP-3-methyl-4-oxo-alpha-D-ribopyranose; dTDP-madurosamine

The pathway described above: Polyketide sugar unit biosynthesis - Sedimentibacter sp. zth1
KEGG pathway sedz00523
Class: Metabolism > Metabolism of terpenoids and polyketides

Related pathways:
- Novobiocin biosynthesis; Amino sugar and nucleotide sugar metabolism; Streptomycin biosynthesis
